Cellular respiration > oxidative phosphorylation > cytochrome c oxidase complex > core components > component COX2
Physcomitrium patens, MapMan bin assignment (MapMan store resource 542)

Identifier: 2.4.5.1.2
Parent bin: Cellular respiration > oxidative phosphorylation > cytochrome c oxidase complex > core components

Genes assigned to this bin (1):
- q1xga9|q1xga9_phypa
